MapMan bin: Cellular respiration > oxidative phosphorylation > NADH dehydrogenase complex > non-core modules > component NDUFC2
Species: Cenchrus purpureus
Database: MapMan bin assignment (PLAZA 5.0)
Identifier: 2.4.1.4.7
Parent bin: Cellular respiration > oxidative phosphorylation > NADH dehydrogenase complex > non-core modules

Genes assigned to this bin (2):
- GWHGAORA007038
- GWHGAORA007065
